A KEGG organism pathway
Organism: Chlamydia felis Fe/C-56 (Prokaryotes > Bacteria > Chlamydiota > Chlamydia)
Genes are placed on KEGG's reference pathway by orthology. The organism may not use every step.

[Reaction sequence 1 (genes listed for only part of it)]
1) Tetrahydrofolate <=> 5,10-Methylenetetrahydrofolate. 5,10-Methylenetetrahydrofolate + Glycine + H2O <=> Tetrahydrofolate + L-Serine (R00945, EC 2.1.2.1). Catalysed by glycine hydroxymethyltransferase: glyA (CF0782).
2) 5,10-Methylenetetrahydrofolate <=> 5,10-Methenyltetrahydrofolate. 5,10-Methylenetetrahydrofolate + NADP+ <=> 5,10-Methenyltetrahydrofolate + NADPH (R01220, EC 1.5.1.5). Catalysed by methylenetetrahydrofolate dehydrogenase (NADP+) / methenyltetrahydrofolate cyclohydrolase: folD (CF0559).
3) 5,10-Methenyltetrahydrofolate <=> 10-Formyltetrahydrofolate. 5,10-Methenyltetrahydrofolate + H2O <=> 10-Formyltetrahydrofolate + H+ (R01655, EC 3.5.4.9). Catalysed by methylenetetrahydrofolate dehydrogenase (NADP+) / methenyltetrahydrofolate cyclohydrolase: folD.
4) 10-Formyltetrahydrofolate <=> Tetrahydrofolate. Reaction R00943. No gene is listed for this step.

[Further reactions]
* Dihydrofolate <=> Tetrahydrofolate. Tetrahydrofolate + NAD+ <=> Dihydrofolate + NADH + H+ (R00936, EC 1.5.1.3). Catalysed by dihydrofolate reductase: folA (CF0015).
* Dihydrofolate <=> Tetrahydrofolate. Tetrahydrofolate + NADP+ <=> Dihydrofolate + NADPH + H+ (R00939, EC 1.5.1.3). Catalysed by dihydrofolate reductase: folA.
* Folinic acid => 5,10-Methenyltetrahydrofolate. ATP + Folinic acid + H+ <=> ADP + Orthophosphate + 5,10-Methenyltetrahydrofolate (R02301, EC 6.3.3.2). Catalysed by 5-formyltetrahydrofolate cyclo-ligase: ygfA (CF0019).
* 10-Formyltetrahydrofolate => Tetrahydrofolate. L-Methionyl-tRNA + 10-Formyltetrahydrofolate <=> Tetrahydrofolate + N-Formylmethionyl-tRNA (R03940, EC 2.1.2.9). Catalysed by methionyl-tRNA formyltransferase: fmt (CF0915).
* Folate => Tetrahydrofolate. Tetrahydrofolate + 2 NAD+ <=> Folate + 2 NADH + 2 H+ (R00937, EC 1.5.1.3). Catalysed by dihydrofolate reductase: folA.
* Folate => Tetrahydrofolate. Tetrahydrofolate + 2 NADP+ <=> Folate + 2 NADPH + 2 H+ (R00940, EC 1.5.1.3). Catalysed by dihydrofolate reductase: folA.
* Folate <=> Dihydrofolate. Dihydrofolate + NAD+ <=> Folate + NADH + H+ (R02235, EC 1.5.1.3). Catalysed by dihydrofolate reductase: folA.
* Folate <=> Dihydrofolate. Dihydrofolate + NADP+ <=> Folate + NADPH + H+ (R02236, EC 1.5.1.3). Catalysed by dihydrofolate reductase: folA.

Name of this pathway: One carbon pool by folate - Chlamydia felis Fe/C-56
KEGG pathway cfe00670
Class: Metabolism > Metabolism of cofactors and vitamins
